5-phospho-alpha-D-ribose 1-diphosphate biosynthesis in Streptomyces argyrophylli

Class: Metabolic intermediate biosynthesis. Proteins placed by automatic annotation (unreviewed entries).

Sub-pathway: 5-phospho-alpha-D-ribose 1-diphosphate from D-ribose 5-phosphate (route I)
Step 1 of 1: ribose-phosphate diphosphokinase (EC 2.7.6.1). Genes: prs (HKX69_20145, A0A6M4PJX3)
  D-ribose 5-phosphate + ATP = 5-phospho-alpha-D-ribose 1-diphosphate + AMP + H(+) [RHEA:15609]
